Pathway: Galactose metabolism - Roseobacter denitrificans
KEGG pathway rde00052
Organism: Roseobacter denitrificans (Prokaryotes > Bacteria > Alphaproteobacteria > Roseobacter)
Genes are placed on KEGG's reference pathway by orthology. The organism may not use every step.
Class: Metabolism > Carbohydrate metabolism

Galactonate degradation, De Ley-Doudoroff pathway, galactonate => glycerate-3P (module M00552, complete in this genome)
(1) D-Galactonate => 2-Dehydro-3-deoxy-D-galactonate. D-Galactonate <=> 2-Dehydro-3-deoxy-D-galactonate + H2O (R03033, EC 4.2.1.6). Catalysed by galactonate dehydratase: RD1_3939.
(2) 2-Dehydro-3-deoxy-D-galactonate => 2-Dehydro-3-deoxy-6-phospho-D-galactonate. ATP + 2-Dehydro-3-deoxy-D-galactonate <=> ADP + 2-Dehydro-3-deoxy-6-phospho-D-galactonate (R03387, EC 2.7.1.58). Catalysed by 2-dehydro-3-deoxygalactonokinase: dgoK (RD1_2867).
(3) 2-Dehydro-3-deoxy-6-phospho-D-galactonate => D-Glyceraldehyde 3-phosphate. 2-Dehydro-3-deoxy-6-phospho-D-galactonate <=> Pyruvate + D-Glyceraldehyde 3-phosphate (R01064, EC 4.1.2.21). Catalysed by 2-dehydro-3-deoxyphosphogalactonate aldolase: dgoA (RD1_2868).
(4) D-Glyceraldehyde 3-phosphate => 3-Phospho-D-glyceroyl phosphate. D-Glyceraldehyde 3-phosphate + Orthophosphate + NAD+ <=> 3-Phospho-D-glyceroyl phosphate + NADH + H+ (R01061, EC 1.2.1.12). Catalysed by glyceraldehyde 3-phosphate dehydrogenase (phosphorylating): gap (RD1_2880), gap (RD1_2984).
(5) 3-Phospho-D-glyceroyl phosphate => 3-Phospho-D-glycerate. ATP + 3-Phospho-D-glycerate <=> ADP + 3-Phospho-D-glyceroyl phosphate (R01512, EC 2.7.2.3). Catalysed by phosphoglycerate kinase: pgk (RD1_3008).

Galactose degradation, Leloir pathway, galactose => alpha-D-glucose-1P (module M00632, partly present)
(1) D-Galactose <=> alpha-D-Galactose (R10619, EC 5.1.3.3). Catalysed by aldose 1-epimerase: galM (RD1_3109).
(2) alpha-D-Galactose => alpha-D-Galactose 1-phosphate. Reaction R01092. No gene is listed for this step.
(3) alpha-D-Galactose 1-phosphate + UDP-glucose <=> UDP-alpha-D-galactose + D-Glucose 1-phosphate. Reaction R00955. No gene is listed for this step.
(4) UDP-alpha-D-galactose <=> UDP-glucose. UDP-glucose <=> UDP-alpha-D-galactose (R00291, EC 5.1.3.2). Catalysed by UDP-glucose 4-epimerase: galE (RD1_4203), galE (RD1_B0040).

Further reactions
D-Galactose => D-Galactono-1,4-lactone. D-Galactose + NAD+ <=> D-Galactono-1,4-lactone + NADH + H+ (R01094, EC 1.1.1.48). Catalysed by galactose dehydrogenase: RD1_2866.
D-Galactose => D-Galactono-1,4-lactone. D-Galactose + NADP+ <=> D-Galactono-1,4-lactone + NADPH + H+ (R01097, EC 1.1.1.120, 1.1.1.48). Catalysed by galactose dehydrogenase: RD1_2866.
alpha-D-Glucose <=> alpha-D-Glucose 6-phosphate. ATP + alpha-D-Glucose <=> ADP + alpha-D-Glucose 6-phosphate (R01786, EC 2.7.1.2). Catalysed by glucokinase: glk (RD1_3776).
Galactan => D-Galactose. Galactan + H2O <=> D-Galactose + Galactan (R01105, EC 3.2.1.23). Catalysed by beta-galactosidase: bgaT (RD1_2869).
alpha-D-Galactosyl-(1->3)-1D-myo-inositol <=> D-Galactose + myo-Inositol. alpha-D-Galactosyl-(1->3)-1D-myo-inositol + H2O <=> myo-Inositol + D-Galactose (R01194, EC 3.2.1.22). Catalysed by alpha-galactosidase: rafA (RD1_2865).
Raffinose => Sucrose. Raffinose + H2O <=> D-Galactose + Sucrose (R01103, EC 3.2.1.22). Catalysed by alpha-galactosidase: rafA.
Sucrose => D-Glucose + D-Fructose. Sucrose + H2O <=> D-Fructose + D-Glucose (R00801, EC 3.2.1.20). Catalysed by alpha-glucosidase: aglA (RD1_2326).
Melibiose => D-Galactose + D-Glucose. Melibiose + H2O <=> D-Galactose + D-Glucose (R01101, EC 3.2.1.22). Catalysed by alpha-galactosidase: rafA.
Stachyose => D-Galactose + Raffinose. Stachyose + H2O <=> Raffinose + D-Galactose (R03634, EC 3.2.1.22). Catalysed by alpha-galactosidase: rafA.
D-Gal alpha 1->6D-Gal alpha 1->6D-Glucose => Melibiose + D-Galactose. D-Gal alpha 1->6D-Gal alpha 1->6D-Glucose + H2O <=> D-Galactose + Melibiose (R05549, EC 3.2.1.22). Catalysed by alpha-galactosidase: rafA.
D-Glucose 1-phosphate <=> UDP-glucose. UTP + D-Glucose 1-phosphate <=> Diphosphate + UDP-glucose (R00289, EC 2.7.7.9). Catalysed by UTP--glucose-1-phosphate uridylyltransferase: gtaB (RD1_0374).
D-Glucose 1-phosphate <=> alpha-D-Glucose 6-phosphate (R00959, EC 5.4.2.2). Catalysed by phosphoglucomutase: pgm (RD1_2870).
3-beta-D-Galactosyl-sn-glycerol <=> Glycerol + D-Galactose. 3-beta-D-Galactosyl-sn-glycerol + H2O <=> D-Galactose + Glycerol (R01104, EC 3.2.1.22). Catalysed by alpha-galactosidase: rafA.
Epimelibiose <=> D-Mannose + D-Galactose. Epimelibiose + H2O <=> D-Mannose + D-Galactose (R01329, EC 3.2.1.22). Catalysed by alpha-galactosidase: rafA.
Melibiitol <=> D-Sorbitol + D-Galactose. Melibiitol + H2O <=> D-Sorbitol + D-Galactose (R02926, EC 3.2.1.22). Catalysed by alpha-galactosidase: rafA.

Modules complete in this genome
Galactonate degradation, De Ley-Doudoroff pathway, galactonate => glycerate-3P (M00552)
